Glycosylphosphatidylinositol-anchor biosynthesis in Penicillium camemberti FM 013

Class: Glycolipid biosynthesis. Proteins placed by automatic annotation (unreviewed entries).

Other members. Genes: PCAMFM013_S001g000053 (A0A0G4NSP3), PCAMFM013_S001g000258 (A0A0G4NTB1), PCAMFM013_S004g000611 (A0A0G4P2X6), PCAMFM013_S006g000343 (A0A0G4P666), PCAMFM013_S007g000302 (A0A0G4P7N9), PCAMFM013_S009g000179 (A0A0G4PAD3), PCAMFM013_S010g000094 (A0A0G4PBG9), PCAMFM013_S010g000189 (A0A0G4PBP9), PCAMFM013_S010g000388 (A0A0G4PCA0), PCAMFM013_S013g000046 (A0A0G4PEN7), PCAMFM013_S015g000200 (A0A0G4PGW3), PCAMFM013_S017g000099 (A0A0G4PIU5), PCAMFM013_S019g000221 (A0A0G4PKA2), PCAMFM013_S022g000114 (A0A0G4PM73), PCAMFM013_S038g000077 (A0A0G4PT61), PCAMFM013_S044g000055 (A0A0G4PVC5)
